A KEGG organism pathway
Organism: Saccharothrix sp. 6-C (Prokaryotes > Bacteria > Actinomycetota > Saccharothrix)
The steps and any description are KEGG's general ones. This genome's genes are matched to them by orthology.
Only part of this genome's gene assignments is listed here.

[Interactions and regulation (reference wiring, genes placed by orthology)]
- D-Ribose activates IOD16_22220 [rbsB].

[Genes]
- IOD16_22220: substrate-binding domain-containing protein [K10439]

Name of this pathway: Bacterial chemotaxis - Saccharothrix sp. 6-C
KEGG pathway sacx02030
Class: Cellular Processes > Cell motility
